A KEGG organism pathway
Organism: Pseudomonas cannabina pv. alisalensis (Prokaryotes > Bacteria > other Gammaproteobacteria > Pseudomonas)
Projected from a reference pathway through KEGG orthologs, so not all of it need apply to this organism.

Reactions
* 4-Hydroxy-2-oxopentanoate => Acetaldehyde. Acetaldehyde + Pyruvate <=> 4-Hydroxy-2-oxopentanoate (R00750, EC 4.1.3.39). Catalysed by 4-hydroxy 2-oxovalerate aldolase: JGS08_11590.
* 5-Carboxy-2-pentenoyl-CoA => (3S)-3-Hydroxyadipyl-CoA. 5-Carboxy-2-pentenoyl-CoA + H2O <=> (3S)-3-Hydroxyadipyl-CoA (R06942, EC 4.2.1.17). Catalysed by enoyl-CoA hydratase: JGS08_11875.
* Phenylpyruvate <=> L-Phenylalanine. L-Phenylalanine + 2-Oxoglutarate <=> Phenylpyruvate + L-Glutamate (R00694, EC 2.6.1.57, 2.6.1.9). Catalysed by histidinol-phosphate aminotransferase: JGS08_21625; aromatic-amino-acid transaminase: JGS08_17020, JGS08_25130.
* D-Phenylalanine => Phenylpyruvate. D-Phenylalanine + H2O + Quinone <=> Phenylpyruvate + Ammonia + Hydroquinone (R01374, EC 1.4.5.1). Catalysed by D-amino-acid dehydrogenase: dadA (JGS08_00055).
* Phenylpyruvate => 2-Hydroxyphenylacetate. Phenylpyruvate + Oxygen <=> 2-Hydroxyphenylacetate + CO2 (R01372, EC 1.13.11.27). Catalysed by 4-hydroxyphenylpyruvate dioxygenase: hppD (JGS08_10270).
* 2-Phenylacetamide => Phenylacetic acid. 2-Phenylacetamide + H2O <=> Phenylacetic acid + Ammonia (R02540, EC 3.5.1.4). Catalysed by amidase: JGS08_15245, JGS08_15480, JGS08_21150, JGS08_24760.
* L-Phenylalanine => N-Acetyl-L-phenylalanine. Acetyl-CoA + L-Phenylalanine <=> CoA + N-Acetyl-L-phenylalanine (R00693, EC 2.3.1.53). Catalysed by L-phenylalanine/L-methionine N-acetyltransferase: JGS08_14460.
* L-Phenylalanine => 2-Phenylacetamide. L-Phenylalanine + Oxygen <=> 2-Phenylacetamide + CO2 (R00698, EC 1.11.1.21). Catalysed by catalase-peroxidase: katG (JGS08_22150).
* Phenethylamine <=> Phenylacetaldehyde. Phenethylamine + Oxygen + H2O <=> Phenylacetaldehyde + Ammonia + Hydrogen peroxide (R02613, EC 1.4.3.4). Catalysed by monoamine oxidase: JGS08_01510.
* L-Phenylalanine => L-Tyrosine. Tetrahydrobiopterin + L-Phenylalanine + Oxygen <=> Dihydrobiopterin + L-Tyrosine + H2O (R01795, EC 1.14.16.1). Catalysed by phenylalanine-4-hydroxylase: JGS08_06930.

Name of this pathway: Phenylalanine metabolism - Pseudomonas cannabina pv. alisalensis
KEGG pathway pcab00360
Class: Metabolism > Amino acid metabolism
